MapMan bin: Vesicle trafficking > endocytic trafficking
Species: Miscanthus sinensis
Database: MapMan bin assignment (PLAZA 5.0)
Identifier: 22.4
Parent bin: Vesicle trafficking
Child terms with annotated genes: Vesicle trafficking > endocytic trafficking > ESCRT-mediated sorting (72); Vesicle trafficking > endocytic trafficking > Retromer-mediated protein recycling (24); Vesicle trafficking > endocytic trafficking > ubiquitylated cargo adaptation (26); Vesicle trafficking > endocytic trafficking > endocytic recycling (7); Vesicle trafficking > endocytic trafficking > clathrin-independent machinery (3)

Vesicle trafficking > endocytic trafficking > ESCRT-mediated sorting (72):
Misin02G194500, Misin01G411100, Misin01G061000, Misin08G045700, Misin18G202500, Misin02G397600, Misin05G211200, Misin19G252900, Misin02G450700, Misin02G025100, Misin02G177300, Misin09G001100, Misin05G093500, MisinT373600, Misin18G269500, Misin02G397400, Misin01G450600, Misin18G238000, Misin10G011500, MisinT109500, Misin02G134900, Misin03G260500, Misin02G096900, Misin02G397500, Misin01G140000,
Misin06G202500, Misin08G188700, Misin06G244100, Misin06G193200, Misin05G310200, Misin03G241600, Misin17G001800, Misin06G084300, Misin12G166100, Misin18G188800, Misin01G039500, Misin03G072500, Misin03G268100, Misin01G450900, Misin06G281600, Misin02G510300, Misin19G133900, Misin06G299600, Misin05G210800, Misin05G083300, Misin11G158500, Misin19G207200, Misin19G180300, Misin01G411000, MisinT308400,
Misin02G064400, Misin04G283800, Misin05G229200, Misin17G247500, Misin05G191600, Misin13G019900, MisinT009800, Misin05G292600, Misin10G199300, Misin04G268800, Misin01G110200, Misin01G178800, Misin19G258800, Misin04G084300, Misin01G202700, Misin04G255300, Misin07G391800, Misin01G358200, Misin04G329900, Misin03G317500, Misin18G127200, Misin07G128200

Vesicle trafficking > endocytic trafficking > Retromer-mediated protein recycling (24):
- Misin01G045900
- Misin02G030100
- Misin05G314000
- Misin05G327900
- Misin06G308800
- Misin06G327000
- Misin07G071700
- Misin07G113900
- Misin08G072300
- Misin08G072500
- Misin08G113500
- Misin09G188800
- Misin10G046400
- Misin10G159800
- Misin14G097200
- Misin15G030400
- Misin15G114100
- Misin15G114500
- Misin16G106500
- Misin16G171900
- Misin17G108300
- MisinT141000
- MisinT173100
- MisinT325100

Vesicle trafficking > endocytic trafficking > ubiquitylated cargo adaptation (26):
Misin10G058600, MisinT319500, Misin01G263400, MisinT405000, Misin13G001800, Misin02G259300, Misin02G184100, Misin19G142000, Misin17G110200, Misin16G104700, Misin07G453200, Misin06G151700, Misin06G001300, Misin07G115400, Misin16G172800, Misin05G314900, Misin07G208600, Misin17G173800, Misin06G307800, Misin09G064300, Misin18G151200, Misin08G249000, Misin05G157300, Misin05G012400, Misin05G227400,
Misin06G138300

Vesicle trafficking > endocytic trafficking > endocytic recycling (7):
Misin18G239300 Misin07G046300 Misin11G256200 Misin19G252600 Misin19G252700 Misin08G046800 Misin12G267600

Vesicle trafficking > endocytic trafficking > clathrin-independent machinery (3):
Misin01G199100, MisinT498000, MisinT497900
